Riboflavin metabolism in Streptomyces auratus AGR0001
Subsystem of EMBL GEMs Streptomyces auratus AGR0001, a genome-scale metabolic model of Streptomyces auratus AGR0001. It holds 3 reactions and 4 genes.
The model file names no subsystems; reactions are grouped by the subsystem or pathway that their identifiers have in BiGG, VMH, KEGG or MetaCyc, so a group may be only a fragment of its pathway.

1. ACP1 FMN (ACP1_FMN), EC 3.1.3.2
   FMN + H2O => Phosphate + Riboflavin  (cytosol)
   Genes: WP_006607820.1

2. GTP cyclohydrolase II (GTPCII)
   GTP + 3 H2O => Formate + 2 H+ + Diphosphate + 2 5 Diamino 6 hydroxy 4 5 phosphoribosylamino pyrimidine  (cytosol)
   Genes: WP_006607418.1

3. Diaminohydroxyphosphoribosylaminopyrimidine deaminase (DHPPDA)
   H+ + H2O + 2 5 Diamino 6 hydroxy 4 5 phosphoribosylamino pyrimidine => 5-Amino-6-(5'-phosphoribosylamino)uracil + Ammonium  (cytosol)
   Genes: WP_006606520.1 or WP_040901655.1

Genes: WP_006607820.1, WP_006606520.1, WP_040901655.1, WP_006607418.1